Mycolic acid biosynthesis - Microbacterium suwonense
KEGG pathway msuw00074
Organism: Microbacterium suwonense (Prokaryotes > Bacteria > Actinomycetota > Microbacterium)
Genes are placed on KEGG's reference pathway by orthology. The organism may not use every step.
Class: Metabolism > Lipid metabolism

Mycolic acids are alpha-alkyl, beta-hydroxy long-chain fatty acids, which are essential components of the cell walls of mycobacteria and related bacteria such as Nocardia and Rhodococcus. The structures of mycolic acids are composed of a meromycolic chain and an alpha-branch. Functional groups and carbon chain lengths vary depending on the genus, species and strain levels of bacteria. Corynebacteria also synthesize mycolic acids, called corynomycolic acids, which are shorter and less modified than mycobacterial mycolic acids. In mycobacteria, the biosynthetic pathway starts with de novo synthesis and elongation of fatty acids by FAS I and FAS II, respectively. FAS II products undergo further elongation, desaturation and modification to produce meromycolic acids, while carboxylation of very-long-chain acyl-CoA further elongated by FAS I yields carboxyacyl-CoA (alpha-branch). Mycolic beta-ketoester formed by condensation of the activated meromycolic chain and the carboxylated acyl chain, upon reduction, leads to the mature mycolate, TMM (trehalose monomycolate). Mycolyltransferase (Ag85) then catalyzes the transfer of a mycolate from TMM to the cell wall arabinogalactan and to other TMMs to form mAGP and TDM (trehalose dimycolate), respectively.

## Reactions
- Acetyl-CoA => Malonyl-CoA. ATP + Acetyl-CoA + HCO3- <=> ADP + Orthophosphate + Malonyl-CoA (R00742, EC 6.4.1.2). Catalysed by acetyl-CoA/propionyl-CoA/long-chain acyl-CoA carboxylase, biotin carboxylase, biotin carboxyl carrier protein: GCM10025863_03540, GCM10025863_09700.
- Malonyl-CoA + Acyl-carrier protein => Malonyl-[acyl-carrier protein]. Malonyl-CoA + Acyl-carrier protein <=> CoA + Malonyl-[acyl-carrier protein] (R01626, EC 2.3.1.39). Catalysed by [acyl-carrier-protein] S-malonyltransferase: GCM10025863_07610.
- Very-long-chain acyl-CoA => Very-long-chain alpha-carboxyacyl-CoA. ATP + Very-long-chain acyl-CoA + HCO3- <=> ADP + Orthophosphate + Very-long-chain alpha-carboxyacyl-CoA (R13256, EC 6.4.1.-). Catalysed by acetyl-CoA/propionyl-CoA/long-chain acyl-CoA carboxylase, biotin carboxylase, biotin carboxyl carrier protein: GCM10025863_03540, GCM10025863_09700; propionyl-CoA/long-chain acyl-CoA carboxylase carboxyl transferase subunit: GCM10025863_03620.
- Apo-[acyl-carrier protein] => Acyl-carrier protein. CoA + Apo-[acyl-carrier protein] <=> Adenosine 3',5'-bisphosphate + Acyl-carrier protein (R01625, EC 2.7.8.7). Catalysed by holo-[acyl-carrier protein] synthase: acpS (GCM10025863_17750).

## Other genes on the map
- acpP (GCM10025863_07590): acyl carrier protein [K02078]
